Organism: Upupa epops. Proteins placed by automatic annotation (unreviewed entries).

Member: trimethyllysine dioxygenase (EC 1.14.11.8). Genes: Tmlhe (UPUEPO_R04314, A0A7K6AVH3)
  N(6),N(6),N(6)-trimethyl-L-lysine + 2-oxoglutarate + O2 = (3S)-3-hydroxy-N(6),N(6),N(6)-trimethyl-L-lysine + succinate + CO2 [RHEA:14181]

Pathway: carnitine biosynthesis (amine and polyamine biosynthesis) in Upupa epops.
